Pathway: alpha-Linolenic acid metabolism - Shewanella sedimentimangrovi
KEGG pathway ssem00592
Organism: Shewanella sedimentimangrovi (Prokaryotes > Bacteria > other Gammaproteobacteria > Shewanella)
Genes are placed on KEGG's reference pathway by orthology. The organism may not use every step.
Class: Metabolism > Lipid metabolism

[Reactions]
  3-Oxo-OPC8-CoA => OPC6-CoA. OPC6-CoA + Acetyl-CoA <=> CoA + 3-Oxo-OPC8-CoA (R07891, EC 2.3.1.16). Catalysed by acetyl-CoA acyltransferase: fadI (JYB85_11395), fadA (JYB85_00090).
  3-Oxo-OPC6-CoA => OPC4-CoA. OPC4-CoA + Acetyl-CoA <=> CoA + 3-Oxo-OPC6-CoA (R07895, EC 2.3.1.16). Catalysed by acetyl-CoA acyltransferase: fadI, fadA.
  3-Oxo-OPC4-CoA => (+)-7-Isojasmonic acid CoA. (+)-7-Isojasmonic acid CoA + Acetyl-CoA <=> CoA + 3-Oxo-OPC4-CoA (R07899, EC 2.3.1.16). Catalysed by acetyl-CoA acyltransferase: fadI, fadA.
  Phosphatidylcholine => (9Z,12Z,15Z)-Octadecatrienoic acid. Phosphatidylcholine + H2O <=> 1-Acyl-sn-glycero-3-phosphocholine + (9Z,12Z,15Z)-Octadecatrienoic acid (R07859, EC 3.1.1.4). Catalysed by phospholipase A1/A2: JYB85_03160.
  Phosphatidylcholine => (9Z,12Z,15Z)-Octadecatrienoic acid. Phosphatidylcholine + H2O <=> 2-Acyl-sn-glycero-3-phosphocholine + (9Z,12Z,15Z)-Octadecatrienoic acid (R07860, EC 3.1.1.32). Catalysed by phospholipase A1/A2: JYB85_03160.

[Compounds on the reference map, across all species]
Phosphatidylcholine; (9S,13S,15Z)-12-Oxophyto-10,15-dienoate; (9Z,15Z)-(13S)-12,13-Epoxyoctadeca-9,11,15-trienoic acid; (9S,13S,15Z)-12-Oxo-10,11-dihydrophyto-15-enoate; 13(S)-HPOT; (9Z,12Z,15Z)-Octadecatrienoic acid; (-)-Jasmonic acid; 3-Hexenol; Methyl jasmonate; Stearidonic acid; Traumatic acid; Traumatin; 3-Hexenal; 12-Oxo-9(Z)-dodecenoic acid; 13(S)-HOT; (+)-7-Isojasmonic acid; (+)-7-Isomethyljasmonate; Etherolenic acid; Colnelenic acid; 9(S)-HPOT; 9-Oxononanoic acid; 3,6-Nonadienal; 9,10-EOT; 10-OPDA; 9(S)-HOT; OPC8-CoA; trans-2-Enoyl-OPC8-CoA; 3-Oxo-OPC8-CoA; OPC6-CoA; trans-2-Enoyl-OPC6-CoA; 3-Oxo-OPC6-CoA; OPC4-CoA; trans-2-Enoyl-OPC4-CoA; 3-Oxo-OPC4-CoA; (+)-7-Isojasmonic acid CoA; 2(R)-HPOT; 2(R)-HOT; Heptadecatrienal; Norlinolenic acid; Volicitin; 17-Hydroxylinolenic acid; (3Z)-Hex-3-en-1-yl acetate; 9-Hydroxy-12-oxo-10(E),15(Z)-octadecadienoic acid; 9-Hydroxy-12-oxo-15(Z)-octadecenoic acid
